# RNA processing > pre-mRNA splicing > spliceosome-associated non-snRNP MOS4-associated complex (MAC) > associated components > component Bud13

Organism: Erigeron canadensis
Source: MapMan bin assignment (PLAZA 5.0)

Genes assigned to this bin (1):
- ECA233G1538

Identifier: 16.2.5.2.10
Parent bin: RNA processing > pre-mRNA splicing > spliceosome-associated non-snRNP MOS4-associated complex (MAC) > associated components
